A KEGG organism pathway
Organism: Azospira oryzae (Prokaryotes > Bacteria > Betaproteobacteria > Azospira)
The steps and any description are KEGG's general ones. This genome's genes are matched to them by orthology.

Reaction sequence 1:
Step 1: Phosphoenolpyruvate + D-Erythrose 4-phosphate => 2-Dehydro-3-deoxy-D-arabino-heptonate 7-phosphate. Phosphoenolpyruvate + D-Erythrose 4-phosphate + H2O <=> 2-Dehydro-3-deoxy-D-arabino-heptonate 7-phosphate + Orthophosphate (R01826, EC 2.5.1.54). Catalysed by 3-deoxy-7-phosphoheptulonate synthase: Dsui_2381, Dsui_3444.
Step 2: 2-Dehydro-3-deoxy-D-arabino-heptonate 7-phosphate => 3-Dehydroquinate. 2-Dehydro-3-deoxy-D-arabino-heptonate 7-phosphate <=> 3-Dehydroquinate + Orthophosphate (R03083, EC 4.2.3.4). Catalysed by 3-dehydroquinate synthase: Dsui_1095.
Step 3: 3-Dehydroquinate <=> 3-Dehydroshikimate. 3-Dehydroquinate <=> 3-Dehydroshikimate + H2O (R03084, EC 4.2.1.10). Catalysed by 3-dehydroquinate dehydratase II: Dsui_0387.
Step 4: 3-Dehydroshikimate <=> Shikimate. Shikimate + NADP+ <=> 3-Dehydroshikimate + NADPH + H+ (R02413, EC 1.1.1.25). Catalysed by shikimate dehydrogenase: Dsui_0443.
Step 5: Shikimate => Shikimate 3-phosphate. ATP + Shikimate <=> ADP + Shikimate 3-phosphate (R02412, EC 2.7.1.71). Catalysed by shikimate kinase: Dsui_1094.
Step 6: Shikimate 3-phosphate <=> 5-O-(1-Carboxyvinyl)-3-phosphoshikimate. Phosphoenolpyruvate + Shikimate 3-phosphate <=> Orthophosphate + 5-O-(1-Carboxyvinyl)-3-phosphoshikimate (R03460, EC 2.5.1.19). Catalysed by 3-phosphoshikimate 1-carboxyvinyltransferase: Dsui_1942.
Step 7: 5-O-(1-Carboxyvinyl)-3-phosphoshikimate => Chorismate. 5-O-(1-Carboxyvinyl)-3-phosphoshikimate <=> Chorismate + Orthophosphate (R01714, EC 4.2.3.5). Catalysed by chorismate synthase: Dsui_3204.

Reaction sequence 2:
Step 1: Chorismate => Anthranilate. Chorismate + Ammonia <=> Anthranilate + Pyruvate + H2O (R00985, EC 4.1.3.27). Catalysed by anthranilate synthase component I: Dsui_0219; anthranilate synthase component II: Dsui_0170. Alternatively: Chorismate + L-Glutamine <=> Anthranilate + Pyruvate + L-Glutamate (R00986, EC 4.1.3.27). Catalysed by anthranilate synthase component I: Dsui_0219; anthranilate synthase component II: Dsui_0170.
Step 2: Anthranilate <=> N-(5-Phospho-D-ribosyl)anthranilate. N-(5-Phospho-D-ribosyl)anthranilate + Diphosphate <=> Anthranilate + 5-Phospho-alpha-D-ribose 1-diphosphate (R01073, EC 2.4.2.18). Catalysed by anthranilate phosphoribosyltransferase: Dsui_0169.
Step 3: N-(5-Phospho-D-ribosyl)anthranilate <=> 1-(2-Carboxyphenylamino)-1-deoxy-D-ribulose 5-phosphate (R03509, EC 5.3.1.24). Catalysed by phosphoribosylanthranilate isomerase: Dsui_3193.
Step 4: 1-(2-Carboxyphenylamino)-1-deoxy-D-ribulose 5-phosphate <=> Indoleglycerol phosphate. 1-(2-Carboxyphenylamino)-1-deoxy-D-ribulose 5-phosphate <=> Indoleglycerol phosphate + CO2 + H2O (R03508, EC 4.1.1.48). Catalysed by indole-3-glycerol phosphate synthase: Dsui_0168.
Step 5: Indoleglycerol phosphate <=> L-Tryptophan. L-Serine + Indoleglycerol phosphate <=> L-Tryptophan + D-Glyceraldehyde 3-phosphate + H2O (R02722, EC 4.2.1.20). Catalysed by tryptophan synthase alpha chain: Dsui_3191; tryptophan synthase beta chain: Dsui_3192; tryptophan synthase beta chain: Dsui_1054.

Reaction sequence 3:
Step 1: Chorismate <=> Prephenate (R01715, EC 5.4.99.5). Catalysed by chorismate mutase / prephenate dehydratase: Dsui_1940.
Step 2: Prephenate => Phenylpyruvate. Prephenate <=> Phenylpyruvate + H2O + CO2 (R01373, EC 4.2.1.51). Catalysed by chorismate mutase / prephenate dehydratase: Dsui_1940.
Step 3: Phenylpyruvate <=> L-Phenylalanine. L-Phenylalanine + 2-Oxoglutarate <=> Phenylpyruvate + L-Glutamate (R00694, EC 2.6.1.57, 2.6.1.9). Catalysed by histidinol-phosphate aminotransferase: Dsui_1414; aromatic-amino-acid transaminase: Dsui_1904, Dsui_2433.

Reaction sequence 4:
Step 1: Chorismate <=> Prephenate. Reaction R01715 (Dsui_1940), as in step 1 of reaction sequence 3.
Step 2: Prephenate <=> 3-(4-Hydroxyphenyl)pyruvate. Prephenate + NAD+ <=> 3-(4-Hydroxyphenyl)pyruvate + CO2 + NADH + H+ (R01728, EC 1.3.1.12). Catalysed by prephenate dehydrogenase: Dsui_1941.
Step 3: 3-(4-Hydroxyphenyl)pyruvate <=> L-Tyrosine. L-Tyrosine + 2-Oxoglutarate <=> 3-(4-Hydroxyphenyl)pyruvate + L-Glutamate (R00734, EC 2.6.1.57, 2.6.1.9). Catalysed by histidinol-phosphate aminotransferase: Dsui_1414; aromatic-amino-acid transaminase: Dsui_1904, Dsui_2433.

Further reactions:
* Prephenate => L-Arogenate. Oxaloacetate + L-Arogenate <=> L-Aspartate + Prephenate (R01731, EC 2.6.1.57). Catalysed by aromatic-amino-acid transaminase: Dsui_1904, Dsui_2433.
* L-Arogenate => L-Phenylalanine. L-Arogenate <=> L-Phenylalanine + H2O + CO2 (R00691, EC 4.2.1.51). Catalysed by chorismate mutase / prephenate dehydratase: Dsui_1940.
* Indoleglycerol phosphate <=> Indole. Indoleglycerol phosphate <=> Indole + D-Glyceraldehyde 3-phosphate (R02340, EC 4.2.1.20). Catalysed by tryptophan synthase alpha chain: Dsui_3191; tryptophan synthase beta chain: Dsui_3192; tryptophan synthase beta chain: Dsui_1054.
* Indole => L-Tryptophan. L-Serine + Indole <=> L-Tryptophan + H2O (R00674, EC 4.2.1.20). Catalysed by tryptophan synthase alpha chain: Dsui_3191; tryptophan synthase beta chain: Dsui_3192; tryptophan synthase beta chain: Dsui_1054.

The pathway described above: Phenylalanine, tyrosine and tryptophan biosynthesis - Azospira oryzae
KEGG pathway dsu00400
Class: Metabolism > Amino acid metabolism

Modules complete in this genome:
* Shikimate pathway, phosphoenolpyruvate + erythrose-4P => chorismate (M00022)
* Tryptophan biosynthesis, chorismate => tryptophan (M00023)
* Phenylalanine biosynthesis, chorismate => phenylpyruvate => phenylalanine (M00024)
* Tyrosine biosynthesis, chorismate => HPP => tyrosine (M00025)
